Organism: Mesorhizobium muleiense. Proteins placed by automatic annotation (unreviewed entries).

Sub-pathway: (S)-malate from isocitrate
Step 2 of 2: malate synthase (EC 2.3.3.9). Genes: glcB (SAMN05428953_10346, A0A1G8NS60)
  glyoxylate + acetyl-CoA + H2O = (S)-malate + CoA + H(+) [RHEA:18181]

Pathway: glyoxylate cycle (carbohydrate metabolism) in Mesorhizobium muleiense.
